Organism: Pseudidiomarina atlantica. Proteins placed by automatic annotation (unreviewed entries).

Sub-pathway: protoheme from protoporphyrin-IX
Step 1 of 1: protoporphyrin ferrochelatase (EC 4.98.1.1); coproporphyrin ferrochelatase (EC 4.99.1.9). Genes: hemH (IDAT_02380, A0A094JBJ8)
  heme b + 2 H(+) = protoporphyrin IX + Fe(2+) [RHEA:22584]
  Fe-coproporphyrin III + 2 H(+) = coproporphyrin III + Fe(2+) [RHEA:49572]

Not placed at a step:
Other members. Genes: IDAT_02845 (A0A094J9S7)

Pathway: protoheme biosynthesis (porphyrin-containing compound metabolism) in Pseudidiomarina atlantica.
